A KEGG organism pathway
Organism: Humidisolicoccus flavus (Prokaryotes > Bacteria > Actinomycetota > Humidisolicoccus)
Projected from a reference pathway through KEGG orthologs, so not all of it need apply to this organism.

Reactions:
- L-Tyrosine <=> 3-(4-Hydroxyphenyl)pyruvate. L-Tyrosine + 2-Oxoglutarate <=> 3-(4-Hydroxyphenyl)pyruvate + L-Glutamate (R00734, EC 2.6.1.1, 2.6.1.9). Catalysed by aspartate aminotransferase: U2H20_09365, U2H20_10490; histidinol-phosphate aminotransferase: U2H20_04710, U2H20_08135.
- 4-Hydroxyphenylacetaldehyde => 4-Hydroxyphenylethanol. 4-Hydroxyphenylethanol + NAD+ <=> 4-Hydroxyphenylacetaldehyde + NADH + H+ (R04304, EC 1.1.1.90). Catalysed by aryl-alcohol dehydrogenase: U2H20_04240.
- Succinate semialdehyde => Succinate. Succinate semialdehyde + NAD+ + H2O <=> Succinate + NADH + H+ (R00713, EC 1.2.1.16). Catalysed by succinate-semialdehyde dehydrogenase / glutarate-semialdehyde dehydrogenase: U2H20_03850, U2H20_10855.
- Succinate semialdehyde => Succinate. Succinate semialdehyde + NADP+ + H2O <=> Succinate + NADPH + H+ (R00714, EC 1.2.1.16, 1.2.1.79). Catalysed by succinate-semialdehyde dehydrogenase / glutarate-semialdehyde dehydrogenase: U2H20_03850, U2H20_10855.

The pathway described above: Tyrosine metabolism - Humidisolicoccus flavus
KEGG pathway hfa00350
Class: Metabolism > Amino acid metabolism
